Pathway: Galactose metabolism - Weissella soli
KEGG pathway wso00052
Organism: Weissella soli (Prokaryotes > Bacteria > Bacilli > Weissella)
The steps and any description are KEGG's general ones. This genome's genes are matched to them by orthology.
Only part of this genome's gene assignments is listed here.
Class: Metabolism > Carbohydrate metabolism

Galactose degradation, Leloir pathway, galactose => alpha-D-glucose-1P (module M00632, complete in this genome)
(1) D-Galactose <=> alpha-D-Galactose (R10619, EC 5.1.3.3). Catalysed by aldose 1-epimerase: WSWS_01263.
(2) alpha-D-Galactose => alpha-D-Galactose 1-phosphate. ATP + alpha-D-Galactose <=> ADP + alpha-D-Galactose 1-phosphate (R01092, EC 2.7.1.6). Catalysed by galactokinase: galK (WSWS_01512).
(3) alpha-D-Galactose 1-phosphate + UDP-glucose <=> UDP-alpha-D-galactose + D-Glucose 1-phosphate. UDP-glucose + alpha-D-Galactose 1-phosphate <=> D-Glucose 1-phosphate + UDP-alpha-D-galactose (R00955, EC 2.7.7.12). Catalysed by UDPglucose--hexose-1-phosphate uridylyltransferase: galT (WSWS_01511).
(4) UDP-alpha-D-galactose <=> UDP-glucose. UDP-glucose <=> UDP-alpha-D-galactose (R00291, EC 5.1.3.2). Catalysed by UDP-glucose 4-epimerase: galE (WSWS_00090).

Further reactions
UDP-alpha-D-galactose <=> UDP-alpha-D-galactofuranose (R00505, EC 5.4.99.9). Catalysed by UDP-galactopyranose mutase: WSWS_00891.
D-Galactose <=> D-Tagatose (R13545, EC 5.3.1.4). Catalysed by L-arabinose isomerase: araA (WSWS_01051).
Lactose => alpha-D-Glucose + D-Galactose. Lactose + H2O <=> alpha-D-Glucose + D-Galactose (R01678, EC 3.2.1.23). Catalysed by beta-galactosidase: ebgA (WSWS_01515).
alpha-D-Glucose <=> alpha-D-Glucose 6-phosphate. ATP + alpha-D-Glucose <=> ADP + alpha-D-Glucose 6-phosphate (R01786, EC 2.7.1.2). Catalysed by glucokinase: WSWS_01310.
Galactan => D-Galactose. Galactan + H2O <=> D-Galactose + Galactan (R01105, EC 3.2.1.23). Catalysed by beta-galactosidase: ebgA; beta-galactosidase: bgaB (WSWS_00770).
alpha-D-Galactosyl-(1->3)-1D-myo-inositol <=> D-Galactose + myo-Inositol. alpha-D-Galactosyl-(1->3)-1D-myo-inositol + H2O <=> myo-Inositol + D-Galactose (R01194, EC 3.2.1.22). Catalysed by alpha-galactosidase: galA (WSWS_00217).
Raffinose => Sucrose. Raffinose + H2O <=> D-Galactose + Sucrose (R01103, EC 3.2.1.22). Catalysed by alpha-galactosidase: galA.
Sucrose => D-Glucose + D-Fructose. Sucrose + H2O <=> D-Fructose + D-Glucose (R00801, EC 3.2.1.26). Catalysed by beta-fructofuranosidase: sacA (WSWS_01056).
Raffinose => Melibiose. Raffinose + H2O <=> Melibiose + D-Fructose (R02410, EC 3.2.1.26). Catalysed by beta-fructofuranosidase: sacA.
Melibiose => D-Galactose + D-Glucose. Melibiose + H2O <=> D-Galactose + D-Glucose (R01101, EC 3.2.1.22). Catalysed by alpha-galactosidase: galA.
Stachyose => D-Galactose + Raffinose. Stachyose + H2O <=> Raffinose + D-Galactose (R03634, EC 3.2.1.22). Catalysed by alpha-galactosidase: galA.
Stachyose => D-Gal alpha 1->6D-Gal alpha 1->6D-Glucose. Stachyose + H2O <=> D-Gal alpha 1->6D-Gal alpha 1->6D-Glucose + D-Fructose (R03635, EC 3.2.1.26). Catalysed by beta-fructofuranosidase: sacA.
D-Gal alpha 1->6D-Gal alpha 1->6D-Glucose => Melibiose + D-Galactose. D-Gal alpha 1->6D-Gal alpha 1->6D-Glucose + H2O <=> D-Galactose + Melibiose (R05549, EC 3.2.1.22). Catalysed by alpha-galactosidase: galA.
D-Glucose 1-phosphate <=> UDP-glucose. UTP + D-Glucose 1-phosphate <=> Diphosphate + UDP-glucose (R00289, EC 2.7.7.9). Catalysed by UTP--glucose-1-phosphate uridylyltransferase: ugp2 (WSWS_01246), WSWS_01519.
D-Glucose 1-phosphate <=> alpha-D-Glucose 6-phosphate (R00959, EC 5.4.2.2). Catalysed by phosphoglucomutase: WSWS_00989.
3-beta-D-Galactosyl-sn-glycerol <=> Glycerol + D-Galactose. 3-beta-D-Galactosyl-sn-glycerol + H2O <=> D-Galactose + Glycerol (R01104, EC 3.2.1.22). Catalysed by alpha-galactosidase: galA.
Epimelibiose <=> D-Mannose + D-Galactose. Epimelibiose + H2O <=> D-Mannose + D-Galactose (R01329, EC 3.2.1.22). Catalysed by alpha-galactosidase: galA.
Melibiitol <=> D-Sorbitol + D-Galactose. Melibiitol + H2O <=> D-Sorbitol + D-Galactose (R02926, EC 3.2.1.22). Catalysed by alpha-galactosidase: galA.

Modules complete in this genome
Galactose degradation, Leloir pathway, galactose => alpha-D-glucose-1P (M00632)
UDP-Gal biosynthesis, Gal => UDP-Gal (M00554)
UDP-Galf biosynthesis, UDP-Glc => UDP-Galf (M01004)
